One subsystem of EMBL GEMs Lactobacillus similis DSM 23365 JCM 2765, a genome-scale metabolic model of Lactobacillus similis DSM 23365 JCM 2765: 26 reactions and 5 genes.
The model file names no subsystems; reactions are grouped by the subsystem or pathway that their identifiers have in BiGG, VMH, KEGG or MetaCyc, so a group may be only a fragment of its pathway.

- 2 Acetyl-CoA ⇌ Acetoacetyl-CoA + Coenzyme A in the cytosol. Acetyl-CoA C-acetyltransferase (EC 2.3.1.9), no gene assigned.
- Acetoacetyl-CoA + H+ + Nicotinamide adenine dinucleotide - reduced ⇌ (S)-3-Hydroxybutanoyl-CoA + Nicotinamide adenine dinucleotide in the cytosol. 3-hydroxyacyl-CoA dehydrogenase (acetoacetyl-CoA) (EC 1.1.1.35), encoded by WP_082405154.1.
- (S)-3-Hydroxybutanoyl-CoA ⇌ Crotonoyl-CoA + H2O in the cytosol. 3-hydroxyacyl-CoA dehydratase (3-hydroxybutanoyl-CoA) (EC 4.2.1.55), no gene assigned.
- Butanoyl-CoA + Flavin adenine dinucleotide oxidized ⇌ Crotonoyl-CoA + Flavin adenine dinucleotide reduced in the cytosol. Acyl-CoA dehydrogenase (butanoyl-CoA) (EC 1.3.99.3), no gene assigned.
- Acetyl-CoA + Octanoyl-CoA (n-C8:0CoA) ⇌ 3-Oxodecanoyl-CoA + Coenzyme A in the cytosol. Acetyl-CoA C-acyltransferase (octanoyl-CoA) (r) (EC 2.3.1.9), no gene assigned.
- 3-Oxodecanoyl-CoA + H+ + Nicotinamide adenine dinucleotide - reduced ⇌ (S)-3-Hydroxydecanoyl-CoA + Nicotinamide adenine dinucleotide in the cytosol. 3-hydroxyacyl-CoA dehydrogenase (3-oxodecanoyl-CoA) (EC 1.1.1.35), encoded by WP_082405154.1.
- (S)-3-Hydroxydecanoyl-CoA ⇌ Trans-Dec-2-enoyl-CoA + H2O in the cytosol. 3-hydroxyacyl-CoA dehydratase (3-hydroxydecanoyl-CoA) (EC 4.2.1.74), no gene assigned.
- Acetyl-CoA + ATP + Bicarbonate → ADP + H+ + Malonyl-CoA + Phosphate in the cytosol. Acetyl-CoA carboxylase (EC 6.4.1.2), no gene assigned.
- Acyl carrier protein + Malonyl-CoA ⇌ Coenzyme A + Malonyl-[acyl-carrier protein] in the cytosol. Malonyl-CoA-ACP transacylase (EC 2.3.1.86), encoded by WP_054736558.1 and WP_054737264.1.
- Acetyl-ACP + H+ + Malonyl-[acyl-carrier protein] → Acyl carrier protein + Acetoacetyl-ACP + CO2 in the cytosol. Beta-ketoacyl-ACP synthase (EC 2.3.1.86), encoded by WP_054736551.1 or WP_054736560.1.
- Acyl carrier protein + Acetyl-CoA ⇌ Acetyl-ACP + Coenzyme A in the cytosol. Acetyl-CoA ACP transacylase (EC 2.3.1.86), encoded by WP_054736551.1 or (WP_054736551.1 and WP_054737264.1).
- Acetyl-CoA + H+ + Malonyl-[acyl-carrier protein] → Acetoacetyl-ACP + CO2 + Coenzyme A in the cytosol. Beta-ketoacyl-ACP synthase (2) (EC 2.3.1.180), encoded by WP_054736551.1.
- H+ + Malonyl-[acyl-carrier protein] → Acetyl-ACP + CO2 in the cytosol. Malonyl-ACP decarboxylase (EC 4.1.1.87), encoded by WP_054736551.1.
- Tetradecenoyl-CoA (n-C14:1CoA) ⇌ Trans-Tetradec-2-enoyl-CoA in the cytosol. 3-cis-2-trans-enoyl-CoA isomerase (EC 5.3.3.8), no gene assigned.
- (S)-3-Hydroxytetradecanoyl-CoA ⇌ H2O + Trans-Tetradec-2-enoyl-CoA in the cytosol. 3-hydroxyacyl-CoA dehydratase (3-hydroxytetradecanoyl-CoA) (EC 4.2.1.74), no gene assigned.
- 3-Oxotetradecanoyl-CoA + H+ + Nicotinamide adenine dinucleotide - reduced ⇌ (S)-3-Hydroxytetradecanoyl-CoA + Nicotinamide adenine dinucleotide in the cytosol. 3-hydroxyacyl-CoA dehydrogenase (3-oxotetradecanoyl-CoA) (EC 1.1.1.35), encoded by WP_082405154.1.
- 3-Oxohexanoyl-CoA + H+ + Nicotinamide adenine dinucleotide - reduced ⇌ (S)-3-Hydroxyhexanoyl-CoA + Nicotinamide adenine dinucleotide in the cytosol. 3-hydroxyacyl-CoA dehydrogenase (3-oxohexanoyl-CoA) (EC 1.1.1.35), encoded by WP_082405154.1.
- (S)-3-Hydroxyhexanoyl-CoA + Nicotinamide adenine dinucleotide → 3-Oxohexanoyl-CoA + H+ + Nicotinamide adenine dinucleotide - reduced in the cytosol. 3-hydroxyacyl-CoA dehydrogenase (3-oxohexanoyl-CoA) (EC 1.1.1.35), no gene assigned.
- 3-Oxooctanoyl-CoA + H+ + Nicotinamide adenine dinucleotide - reduced ⇌ (S)-3-Hydroxyoctanoyl-CoA + Nicotinamide adenine dinucleotide in the cytosol. 3-hydroxyacyl-CoA dehydrogenase (3-oxooctanoyl-CoA) (EC 1.1.1.35), encoded by WP_082405154.1.
- (S)-3-Hydroxyoctanoyl-CoA + Nicotinamide adenine dinucleotide → 3-Oxooctanoyl-CoA + H+ + Nicotinamide adenine dinucleotide - reduced in the cytosol. 3-hydroxyacyl-CoA dehydrogenase (3-oxooctanoyl-CoA) (EC 1.1.1.35), no gene assigned.
- 3-Oxododecanoyl-CoA + H+ + Nicotinamide adenine dinucleotide - reduced ⇌ (S)-3-Hydroxydodecanoyl-CoA + Nicotinamide adenine dinucleotide in the cytosol. 3-hydroxyacyl-CoA dehydrogenase (3-oxododecanoyl-CoA) (EC 1.1.1.35), encoded by WP_082405154.1.
- (S)-3-Hydroxydodecanoyl-CoA + Nicotinamide adenine dinucleotide → 3-Oxododecanoyl-CoA + H+ + Nicotinamide adenine dinucleotide - reduced in the cytosol. 3-hydroxyacyl-CoA dehydrogenase (3-oxododecanoyl-CoA) (EC 1.1.1.35), no gene assigned.
- 3-Oxohexadecanoyl-CoA + H+ + Nicotinamide adenine dinucleotide - reduced ⇌ (S)-3-Hydroxyhexadecanoyl-CoA + Nicotinamide adenine dinucleotide in the cytosol. 3-hydroxyacyl-CoA dehydrogenase (3-oxohexadecanoyl-CoA) (EC 1.1.1.35), encoded by WP_082405154.1.
- (S)-3-Hydroxyhexadecanoyl-CoA + Nicotinamide adenine dinucleotide → 3-Oxohexadecanoyl-CoA + H+ + Nicotinamide adenine dinucleotide - reduced in the cytosol. 3-hydroxyacyl-CoA dehydrogenase (3-oxohexadecanoyl-CoA) (EC 1.1.1.35), no gene assigned.
- 3-Oxooctadecanoyl-CoA + H+ + Nicotinamide adenine dinucleotide - reduced ⇌ (S)-3-Hydroxyoctadecanoyl-CoA + Nicotinamide adenine dinucleotide in the cytosol. 3-hydroxyacyl-CoA dehydrogenase (3-oxooctadecanoyl-CoA), peroxisomal (EC 1.1.1.35), encoded by WP_082405154.1.
- (S)-3-Hydroxyoctadecanoyl-CoA + Nicotinamide adenine dinucleotide → 3-Oxooctadecanoyl-CoA + H+ + Nicotinamide adenine dinucleotide - reduced in the cytosol. 3-hydroxyacyl-CoA dehydrogenase (3-oxooctadecanoyl-CoA) (EC 1.1.1.35), no gene assigned.

Genes: WP_054736551.1, WP_054737264.1, WP_082405154.1, WP_054736560.1, WP_054736558.1

Subsystem: Membrane Lipid Metabolism